Burkholderia mallei Turkey7
===========================

Carbohydrate-active enzymes of this genome, by CAZy family (locus or protein name [GenBank protein]).
Taxonomy ID: 13373
Lineage: cellular organisms; Bacteria; Pseudomonadati; Pseudomonadota; Betaproteobacteria; Burkholderiales; Burkholderiaceae; Burkholderia; pseudomallei group
Glycoside Hydrolases (GH) in 30 proteins; GlycosylTransferases (GT) in 56 proteins; Carbohydrate Esterases (CE) in 4 proteins; Auxiliary Activitys (AA) in 4 proteins; Carbohydrate-Binding Modules (CBM) in 10 proteins

GH2
  NW96_00145 [ATE16593.1]
GH3
  NW96_14110 [ATE19054.1]
GH8
  NW96_22820 [ATE20816.1]
GH13
  NW96_08890 [ATE18154.1]
  NW96_08865 [ATE19588.1]
GH15
  NW96_07500 [ATE17910.1]
GH18+CBM5+CBM5
  NW96_10085 [ATE18357.1]
GH20
  NW96_01180 [ATE16781.1]
GH23
  NW96_06440 [ATE17720.1]
  NW96_22515 [ATE20760.1]
  NW96_04125 [ATE17306.1]
GH23+CBM50+CBM50
  NW96_08615 [ATE19586.1]
GH37
  NW96_21360 [ATE20559.1]
GH39
  NW96_16870 [ATE19780.1]
  NW96_09820 [ATE18314.1]
GH73
  NW96_04040 (FlgJ) [ATE17290.1]
GH77
  NW96_08870 [ATE18151.1]
GH79
  NW96_08930 [ATE18160.1]
GH87
  NW96_08050 [ATE18012.1]
GH92
  NW96_17285 [ATE19852.1]
GH102
  NW96_18300 [ATE20030.1]
GH103
  NW96_14730 [ATE19161.1]
GH176
  NW96_21510 [ATE20584.1]
GHnc
  NW96_02785 [ATE17076.1]
  NW96_01575 [ATE16855.1]
  NW96_11505 [ATE18607.1]
GHnc+GH13
  NW96_08895 [ATE18155.1]
GT1
  NW96_20860 [ATE20473.1]
GT2
  NW96_07240 [ATE19558.1]
  NW96_24930 [ATE21177.1]
  NW96_12435 [ATE18763.1]
  NW96_21060 [ATE21370.1]
  NW96_07230 [ATE17865.1]
  NW96_07595 [ATE17928.1]
  NW96_25025 [ATE21193.1]
  NW96_11330 [ATE18574.1]
  NW96_25050 [ATE21197.1]
  NW96_07225 [ATE17864.1]
  NW96_06240 [ATE17683.1]
  NW96_22795 [ATE21401.1]
  NW96_20850 [ATE20471.1]
GT2+GT2
  NW96_07235 [ATE19557.1]
GT4
  NW96_05715 [ATE17590.1]
  NW96_11460 [ATE18599.1]
  NW96_06235 [ATE19548.1]
  NW96_07570 [ATE17923.1]
  NW96_07835 [ATE17972.1]
  NW96_07585 [ATE17926.1]
  NW96_05690 [ATE17585.1]
  NW96_14005 [ATE19038.1]
  NW96_25005 [ATE21189.1]
  NW96_01790 [ATE16894.1]
  NW96_00190 [ATE16601.1]
  NW96_00110 [ATE16586.1]
  NW96_00125 [ATE16589.1]
GT4+GT4
  NW96_23395 [ATE20909.1]
GT9
  NW96_07575 [ATE17924.1]
  NW96_06255 [ATE17685.1]
  NW96_25045 [ATE21196.1]
  NW96_25060 [ATE21439.1]
  NW96_06645 [ATE17756.1]
  NW96_07590 [ATE17927.1]
  NW96_15370 [ATE19273.1]
GT19
  NW96_12040 [ATE18698.1]
GT20
  NW96_14015 [ATE19040.1]
  NW96_13120 [ATE18885.1]
GT21
  NW96_13950 [ATE19030.1]
  NW96_03965 [ATE17277.1]
GT28
  NW96_03580 [ATE17210.1]
GT30
  NW96_06265 [ATE17687.1]
GT41
  NW96_01735 [ATE16884.1]
GT51
  NW96_11845 [ATE19638.1]
  NW96_02130 [ATE16958.1]
  NW96_17745 [ATE19926.1]
  NW96_25330 [ATE21243.1]
  NW96_02990 [ATE17110.1]
GT83
  NW96_11315 [ATE18571.1]
GT104
  NW96_14095 [ATE19051.1]
GT107+GT107
  NW96_05685 (fragment) [ATE17584.1]
GT112
  NW96_21845 [ATE20643.1]
GT119
  NW96_03585 [ATE17211.1]
  NW96_15990 [ATE19384.1]
GT121
  NW96_07580 [ATE17925.1]
CE4
  NW96_11890 [ATE18671.1]
CE9
  NW96_01160 [ATE16777.1]
CE11
  NW96_03545 [ATE17203.1]
  NW96_05790 [ATE17603.1]
AA10
  NW96_01635 [ATE16865.1]
  NW96_17975 [ATE19969.1]
CBM13+CBM13+AA5
  NW96_23190 [ATE20879.1]
  NW96_09015 [ATE18175.1]
CBM48+GH13
  NW96_08875 [ATE18152.1]
  NW96_08880 [ATE18153.1]
CBM50
  NW96_11165 [ATE18545.1]
  NW96_23730 [ATE21419.1]
  NW96_08805 [ATE18141.1]
  NW96_19550 [ATE20244.1]